A KEGG organism pathway
Organism: Macrococcus bovicus (Prokaryotes > Bacteria > Bacilli > Macrococcus)
Derived from the reference map by orthology, which does not show that the pathway is active here.
Only part of this genome's gene assignments is listed here.

Reaction sequence 1:
1) Tetrahydrofolate <=> 5,10-Methylenetetrahydrofolate. 5,10-Methylenetetrahydrofolate + Glycine + H2O <=> Tetrahydrofolate + L-Serine (R00945, EC 2.1.2.1). Catalysed by glycine hydroxymethyltransferase: glyA (QSV55_10155).
2) 5,10-Methylenetetrahydrofolate <=> 5,10-Methenyltetrahydrofolate. 5,10-Methylenetetrahydrofolate + NADP+ <=> 5,10-Methenyltetrahydrofolate + NADPH (R01220, EC 1.5.1.5). Catalysed by methylenetetrahydrofolate dehydrogenase (NADP+) / methenyltetrahydrofolate cyclohydrolase: folD (QSV55_04150).
3) 5,10-Methenyltetrahydrofolate <=> 10-Formyltetrahydrofolate. 5,10-Methenyltetrahydrofolate + H2O <=> 10-Formyltetrahydrofolate + H+ (R01655, EC 3.5.4.9). Catalysed by methylenetetrahydrofolate dehydrogenase (NADP+) / methenyltetrahydrofolate cyclohydrolase: folD.
4) 10-Formyltetrahydrofolate <=> Tetrahydrofolate. Tetrahydrofolate + Formate + ATP <=> ADP + Orthophosphate + 10-Formyltetrahydrofolate (R00943, EC 6.3.4.3). Catalysed by formate--tetrahydrofolate ligase: QSV55_07910.

Further reactions:
* L-Methionine => S-Adenosyl-L-methionine. Orthophosphate + Diphosphate + S-Adenosyl-L-methionine <=> ATP + L-Methionine + H2O (R00177, EC 2.5.1.6). Catalysed by S-adenosylmethionine synthetase: metK (QSV55_08390).
* Tetrahydrofolate <=> 5,10-Methylenetetrahydrofolate. [Protein]-S8-aminomethyldihydrolipoyllysine + Tetrahydrofolate <=> Dihydrolipoylprotein + 5,10-Methylenetetrahydrofolate + Ammonia (R04125, EC 2.1.2.10). Catalysed by glycine cleavage system T protein (aminomethyltransferase): gcvT (QSV55_06405).
* 5,10-Methenyltetrahydrofolate => Folinic acid. Folinic acid <=> 5,10-Methenyltetrahydrofolate + H2O (R02300, EC 2.1.2.10). Catalysed by glycine cleavage system T protein (aminomethyltransferase): gcvT.
* 5,10-Methenyltetrahydrofolate => Tetrahydrofolate. 5'-Phosphoribosylglycinamide + 5,10-Methenyltetrahydrofolate + H2O <=> 5'-Phosphoribosyl-N-formylglycinamide + Tetrahydrofolate (R04326, EC 2.1.2.2). Catalysed by phosphoribosylglycinamide formyltransferase 1: purN (QSV55_04195).
* 10-Formyltetrahydrofolate <=> Tetrahydrofolate. 10-Formyltetrahydrofolate + 5'-Phosphoribosylglycinamide <=> Tetrahydrofolate + 5'-Phosphoribosyl-N-formylglycinamide (R04325, EC 2.1.2.2). Catalysed by phosphoribosylglycinamide formyltransferase 1: purN.
* 10-Formyltetrahydrofolate <=> Tetrahydrofolate. 10-Formyltetrahydrofolate + 1-(5'-Phosphoribosyl)-5-amino-4-imidazolecarboxamide <=> Tetrahydrofolate + 1-(5'-Phosphoribosyl)-5-formamido-4-imidazolecarboxamide (R04560, EC 2.1.2.3). Catalysed by phosphoribosylaminoimidazolecarboxamide formyltransferase / IMP cyclohydrolase: purH (QSV55_04200).

Other genes on the map:
* gcvPA (QSV55_06400): glycine cleavage system P protein (glycine dehydrogenase) subunit 1 [K00282; EC 1.4.4.2]
* gcvPB (QSV55_06395): glycine cleavage system P protein (glycine dehydrogenase) subunit 2 [K00283; EC 1.4.4.2]
* lpdA (QSV55_00835): dihydrolipoyl dehydrogenase [K00382; EC 1.8.1.4]
* lpdA (QSV55_04305): dihydrolipoyl dehydrogenase [K00382; EC 1.8.1.4]
* gcvH (QSV55_03335): glycine cleavage system H protein [K02437]

This pathway is One carbon pool by folate - Macrococcus bovicus.
KEGG pathway mboc00670
Class: Metabolism > Metabolism of cofactors and vitamins

Modules complete in this genome:
* C1-unit interconversion, prokaryotes (M00140)
* Glycine cleavage system (M00621)
